Organism: Homo sapiens

Predicted complexes listed under this subunit:
1. [this subunit], ZNF621 [hu.MAP]

Subunit: TRIM27